722731.3 (emmamglass/ProbioticsAndWomensHealth): Carotenoid biosynthesis
Organism: Mycobacterium shigaense
8 reactions and 8 genes.
The model file names no subsystems; reactions are grouped by the subsystem or pathway that their identifiers have in BiGG, VMH, KEGG or MetaCyc, so a group may be only a fragment of its pathway.
Gene identifiers with a prefix, such as mshg:MSG_01539, appear to be sequence matches in KEGG and can belong to other species.

1. Prephytoene-Diphosphate Synthase (rxn27520_c), EC 2.5.1.32, 2.5.1.99
   2 Geranylgeranyl diphosphate → PPi + H+ + Prephytoene diphosphate  (cytosol)
   Genes: mshg:MSG_01539 or noo:FE634_21990

2. Prephytoene-Diphosphate Synthase (rxn28890_c), EC 2.5.1.32
   Prephytoene diphosphate ⇌ 15-cis-Phytoene + PPi + H+  (cytosol)
   Genes: mshg:MSG_01539 or noo:FE634_21990

3. PSase (rxn28382_c), EC 2.5.1.32
   Prephytoene diphosphate ⇌ Phytoene + PPi + H+  (cytosol)
   Genes: mshg:MSG_01539 or noo:FE634_21990

4. Zeaxanthin Glucosyltransferase (rxn37127_c), EC 2.4.1.276
   Zeaxanthin + 2 UDP-glucose ⇌ Zeaxanthin diglucoside + 2 UDP  (cytosol)
   Genes: cyn:Cyan7425_4929 or rta:Rta_07730 or plat:C6W10_21255

5. rxn07647 (rxn07647_c)
   beta-Carotene → beta-Isorenieratene + 4 H+  (cytosol)
   Genes: hoh:Hoch_2162 or mshg:MSG_01535

6. rxn07648 (rxn07648_c)
   beta-Isorenieratene → 4 H+ + Isorenieratene  (cytosol)
   Genes: hoh:Hoch_2162 or mshg:MSG_01535

7. Lycopene Beta-Cyclase (rxn26505_c), EC 5.5.1.19
   Lycopene → gamma-Carotene  (cytosol)
   Genes: pei:H9L10_12905

8. rxn07372 (rxn07372_c)
   gamma-Carotene → Chlorobactene + 4 H+  (cytosol)
   Genes: hoh:Hoch_2162 or mshg:MSG_01535